MapMan bin: Protein biosynthesis > translation initiation > Pre-Initiation Complex (PIC) module > eIF2 Met-tRNA binding factor activity > eIF2-GTP hydrolysis activating factor (eIF5)
Species: Trochodendron aralioides
Database: MapMan bin assignment (PLAZA 5.0)
Identifier: 17.4.1.2.2
Parent bin: Protein biosynthesis > translation initiation > Pre-Initiation Complex (PIC) module > eIF2 Met-tRNA binding factor activity

Genes assigned to this bin (3):
- TAR624G1408
- TAR629G1294
- TAR197G0006
